Phosphatidylethanolamine biosynthesis in Methylocystis bryophila

Class: Phospholipid metabolism. Proteins placed by automatic annotation (unreviewed entries).

Sub-pathway: phosphatidylethanolamine from CDP-diacylglycerol
Step 2 of 2: phosphatidylserine decarboxylase (EC 4.1.1.65). Genes: psd (B1812_06135, A0A1W6MSY2)
  a 1,2-diacyl-sn-glycero-3-phospho-L-serine + H(+) = a 1,2-diacyl-sn-glycero-3-phosphoethanolamine + CO2 [RHEA:20828]

Not placed at a step:
Other members. Genes: B1812_16210 (A0A1W6MXS6)
